Biotin biosynthesis in Kosakonia oryzendophytica

Class: Cofactor biosynthesis. Proteins placed by automatic annotation (unreviewed entries).

Sub-pathway: 7,8-diaminononanoate from 8-amino-7-oxononanoate (SAM route)
Step 1 of 1: adenosylmethionine--8-amino-7-oxononanoate transaminase (EC 2.6.1.62). Genes: bioA (GA0061071_104177, A0A1C4B6H4)
  (8S)-8-amino-7-oxononanoate + S-adenosyl-L-methionine = S-adenosyl-4-methylsulfanyl-2-oxobutanoate + (7R,8S)-7,8-diammoniononanoate [RHEA:16861]

Sub-pathway: biotin from 7,8-diaminononanoate
Step 1 of 2: dethiobiotin synthase (EC 6.3.3.3). Genes: bioD (GA0061071_104173, A0A1C4B661), bioD (GA0061071_10985, A0A1C4CXP4)
  (7R,8S)-7,8-diammoniononanoate + CO2 + ATP = (4R,5S)-dethiobiotin + ADP + phosphate + 3 H(+) [RHEA:15805]
Step 2 of 2: biotin synthase (EC 2.8.1.6). Genes: bioB (GA0061071_104176, A0A1C4B6G3)
  (4R,5S)-dethiobiotin + (sulfur carrier)-SH + 2 reduced [2Fe-2S]-[ferredoxin] + 2 S-adenosyl-L-methionine = (sulfur carrier)-H + biotin + 2 5'-deoxyadenosine + 2 L-methionine + 2 oxidized [2Fe-2S]-[ferredoxin] [RHEA:22060]

Not placed at a step:
Member: enoyl-[acyl-carrier-protein] reductase (NADH) (EC 1.3.1.9). Genes: GA0061071_10597 (A0A1C4BJ81)
  a 2,3-saturated acyl-[ACP] + NAD(+) = a (2E)-enoyl-[ACP] + NADH + H(+) [RHEA:10240]
Member: malonyl-[acyl-carrier protein] O-methyltransferase (EC 2.1.1.197). Genes: bioC (GA0061071_104174, A0A1C4B657)
  malonyl-[ACP] + S-adenosyl-L-methionine = malonyl-[ACP] methyl ester + S-adenosyl-L-homocysteine [RHEA:17105]
Member: 8-amino-7-oxononanoate synthase (EC 2.3.1.47). Genes: bioF (GA0061071_104175, A0A1C4B690)
  6-carboxyhexanoyl-[ACP] + L-alanine + H(+) = (8S)-8-amino-7-oxononanoate + holo-[ACP] + CO2 [RHEA:42288]
Member: pimeloyl-[acyl-carrier protein] methyl ester esterase (EC 3.1.1.85). Genes: bioH (GA0061071_106284, A0A1C4C5Q8)
  6-carboxyhexanoyl-[ACP] methyl ester + H2O = 6-carboxyhexanoyl-[ACP] + methanol + H(+) [RHEA:42700]
